Organism: Solanum lycopersicum
Source: MapMan bin assignment (MapMan store resource 539)

Catalytic subunit (3):
LOC101247891, LOC101268696, Solyc07g061940

Regulatory subunit (2):
LOC101252944, Solyc12g019300

MapMan bin: Amino acid metabolism > aspartate group amino acid biosynthesis > aspartate-derived amino acids > isoleucine > acetolactate synthase complex
Identifier: 4.2.2.8.3
Parent bin: Amino acid metabolism > aspartate group amino acid biosynthesis > aspartate-derived amino acids > isoleucine
Child terms with annotated genes: Amino acid metabolism > aspartate group amino acid biosynthesis > aspartate-derived amino acids > isoleucine > acetolactate synthase complex > catalytic subunit (3); Amino acid metabolism > aspartate group amino acid biosynthesis > aspartate-derived amino acids > isoleucine > acetolactate synthase complex > regulatory subunit (2)
